# Multi-process regulation > circadian clock system > morning element regulation > repression factor (CHE)

Organism: Oryza alta
Source: MapMan bin assignment (PLAZA 5.0)

Genes assigned to this bin (2):
- GWHGAZTO073170
- GWHGAZTO021547

Identifier: 27.1.5.3
Parent bin: Multi-process regulation > circadian clock system > morning element regulation
